Pathway: Nucleotide excision repair - Paenibacillus naphthalenovorans
KEGG pathway pnp03420
Organism: Paenibacillus naphthalenovorans (Prokaryotes > Bacteria > Bacilli > Paenibacillus)
The steps and any description are KEGG's general ones. This genome's genes are matched to them by orthology.
Class: Genetic Information Processing > Replication and repair

Nucleotide excision repair (NER) is a mechanism to recognize and repair bulky DNA damage caused by compounds, environmental carcinogens, and exposure to UV-light. In humans hereditary defects in the NER pathway are linked to at least three diseases: xeroderma pigmentosum (XP), Cockayne syndrome (CS), and trichothiodystrophy (TTD). The repair of damaged DNA involves at least 30 polypeptides within two different sub-pathways of NER known as transcription-coupled repair (TCR-NER) and global genome repair (GGR-NER). TCR refers to the expedited repair of lesions located in the actively transcribed strand of genes by RNA polymerase II (RNAP II). In GGR-NER the first step of damage recognition involves XPC-hHR23B complex together with XPE complex (in prokaryotes, uvrAB complex). The following steps of GGR-NER and TCR-NER are similar.

## Genes
IJ22_45140: transcription-repair coupling factor [K03723; EC 5.6.2.4]
IJ22_41460: subunit
IJ22_41470: subunit
IJ22_30870: subunit
